# Teichoic acid biosynthesis - Metallosphaera sedula DSM 5348
KEGG pathway mse00552
Organism: Metallosphaera sedula DSM 5348 (Prokaryotes > Archaea > Thermoproteota > Metallosphaera)
Genes are placed on KEGG's reference pathway by orthology. The organism may not use every step.
Class: Metabolism > Glycan biosynthesis and metabolism

## Reactions
* di-trans,poly-cis-Undecaprenyl diphosphate => di-trans,poly-cis-Undecaprenyl phosphate. di-trans,poly-cis-Undecaprenyl diphosphate + H2O <=> di-trans,poly-cis-Undecaprenyl phosphate + Orthophosphate (R05627, EC 3.6.1.27). Catalysed by undecaprenyl-diphosphatase: Msed_1011.
